# OPP > non-reductive PP > transketolase;PS

Organism: Chlamydomonas reinhardtii
Source: MapMan bin assignment (MapMan 3, JGI v5.5)

OPP > non-reductive PP > transketolase;PS > calvin cycle (1):
- CHLRE_02g080200v5 (uncharacterized protein)

Parent bin: OPP > non-reductive PP
Child terms with annotated genes: OPP > non-reductive PP > transketolase;PS > calvin cycle (1)
